beta-Alanine metabolism - Nelumbo nucifera (sacred lotus)
KEGG pathway nnu00410
Organism: Nelumbo nucifera (sacred lotus) (Eukaryotes > Plants > Eudicots > Lotus family)
Projected from a reference pathway through KEGG orthologs, so not all of it need apply to this organism.
Class: Metabolism > Metabolism of other amino acids

## Pyrimidine degradation, uracil => beta-alanine, thymine => 3-aminoisobutanoate (module M00046, complete in this genome)
Step 1: Uracil <=> 5,6-Dihydrouracil. 5,6-Dihydrouracil + NADP+ <=> Uracil + NADPH + H+ (R00978, EC 1.3.1.2). Catalysed by dihydropyrimidine dehydrogenase (NADP+): PYD1 (104607306).
Step 2: 5,6-Dihydrouracil <=> 3-Ureidopropionate. 5,6-Dihydrouracil + H2O <=> 3-Ureidopropionate (R02269, EC 3.5.2.2). Catalysed by dihydropyrimidinase: PYD2 (104590493).
Step 3: 3-Ureidopropionate <=> beta-Alanine. 3-Ureidopropionate + H2O <=> beta-Alanine + CO2 + Ammonia (R00905, EC 3.5.1.6). Catalysed by beta-ureidopropionase: BETA-UP (104595495).
Step 4: New starting compound: Thymine => (R)-5,6-Dihydrothymine. (R)-5,6-Dihydrothymine + NADP+ <=> Thymine + NADPH + H+ (R01415, EC 1.3.1.2). Catalysed by dihydropyrimidine dehydrogenase (NADP+): PYD1.
Step 5: (R)-5,6-Dihydrothymine => (R)-3-Ureidoisobutyrate. (R)-5,6-Dihydrothymine + H2O <=> (R)-3-Ureidoisobutyrate (R03055, EC 3.5.2.2). Catalysed by dihydropyrimidinase: PYD2.
Step 6: (R)-3-Ureidoisobutyrate => (R)-3-Amino-2-methylpropanoate. (R)-3-Ureidoisobutyrate + H2O <=> (R)-3-Amino-2-methylpropanoate + CO2 + Ammonia (R04666, EC 3.5.1.6). Catalysed by beta-ureidopropionase: BETA-UP.

## Malonate semialdehyde pathway, propanoyl-CoA => acetyl-CoA (module M00013, partly present)
Step 1: Propanoyl-CoA <=> Propenoyl-CoA. Reaction R04432 or R12356. No gene is listed for this step.
Step 2: Propenoyl-CoA <=> 3-Hydroxypropionyl-CoA. 3-Hydroxypropionyl-CoA <=> Propenoyl-CoA + H2O (R03045, EC 4.2.1.17). Catalysed by enoyl-CoA hydratase: ECHIA (104598738).
Step 3: 3-Hydroxypropionyl-CoA <=> 3-Hydroxypropanoate. 3-Hydroxypropanoate + CoA <=> 3-Hydroxypropionyl-CoA + H2O (R03158, EC 3.1.2.4). Catalysed by 3-hydroxyisobutyryl-CoA hydrolase: 104585938, 104592273, 104595250, 104602379, 104606466, 104610378, 104610751.
Step 4: 3-Hydroxypropanoate <=> 3-Oxopropanoate. 3-Hydroxypropanoate + NAD+ <=> 3-Oxopropanoate + NADH + H+ (R01608, EC 1.1.1.59). Catalysed by 3-hydroxyisobutyrate/3-hydroxypropionate dehydrogenase: 104589227.
Step 5: 3-Oxopropanoate => Acetyl-CoA. 3-Oxopropanoate + CoA + NAD+ <=> Acetyl-CoA + CO2 + NADH + H+ (R00705, EC 1.2.1.18, 1.2.1.27). Catalysed by malonate-semialdehyde dehydrogenase (acetylating) / methylmalonate-semialdehyde dehydrogenase: ALDH6B2 (104606141), 104611960. Alternatively: 3-Oxopropanoate + CoA + NADP+ <=> Acetyl-CoA + CO2 + NADPH + H+ (R00706, EC 1.2.1.18). Catalysed by malonate-semialdehyde dehydrogenase (acetylating) / methylmalonate-semialdehyde dehydrogenase: ALDH6B2, 104611960.

## Further reactions
beta-Alanine => Pantothenate. ATP + (R)-Pantoate + beta-Alanine <=> AMP + Diphosphate + Pantothenate (R02473, EC 6.3.2.1). Catalysed by pantoate--beta-alanine ligase: PANC (104602169).
L-Aspartate => beta-Alanine. L-Aspartate <=> beta-Alanine + CO2 (R00489, EC 4.1.1.15). Catalysed by glutamate decarboxylase: 104589582, 104611028, 104611050, 104611053.
Malonyl-CoA => Acetyl-CoA. Malonyl-CoA <=> Acetyl-CoA + CO2 (R00233, EC 4.1.1.9). Catalysed by malonyl-CoA decarboxylase: 104594074.
Spermine => Spermidine + 3-Aminopropanal. Spermine + Oxygen + H2O <=> Spermidine + 3-Aminopropanal + Hydrogen peroxide (R09076, EC 1.5.3.16, 1.5.3.17). Catalysed by spermine oxidase: 104586622, PAO5 (104600721); polyamine oxidase: 104585880, 104587194, 104587236, PAO1 (104597370); polyamine oxidase: 104588475, 104607001, 104610796.
3-Aminopropanal => beta-Alanine. 3-Aminopropanal + NAD+ + H2O <=> beta-Alanine + NADH + H+ (R00904, EC 1.2.1.3). Catalysed by aldehyde dehydrogenase (NAD+): 104587549, 104593233, 104602015, 104603467, 104605787, 104607546, 104607896; aldehyde dehydrogenase family 7 member A1: ALDH7B4 (104600531).
Spermidine => 1,3-Diaminopropane + 4-Aminobutyraldehyde. Spermidine + Oxygen + H2O <=> 1,3-Diaminopropane + 4-Aminobutyraldehyde + Hydrogen peroxide (R01914, EC 1.5.3.14). Catalysed by polyamine oxidase: 104585880, 104587194, 104587236, PAO1.
4-Aminobutyraldehyde => 4-Aminobutanoate. 4-Aminobutyraldehyde + NAD+ + H2O <=> 4-Aminobutanoate + NADH + H+ (R02549, EC 1.2.1.3). Catalysed by aldehyde dehydrogenase (NAD+): 104587549, 104593233, 104602015, 104603467, 104605787, 104607546, 104607896; aldehyde dehydrogenase family 7 member A1: ALDH7B4.
1,3-Diaminopropane => 3-Aminopropanal. 1,3-Diaminopropane + Oxygen + H2O <=> 3-Aminopropanal + Ammonia + Hydrogen peroxide (R03139, EC 1.4.3.21). Catalysed by primary-amine oxidase: 104591482, 104593101, 104596514, 104602256, 104611496.
Spermidine => 3-Aminopropanal. Spermidine + Oxygen + H2O <=> Putrescine + 3-Aminopropanal + Hydrogen peroxide (R09077, EC 1.5.3.17). Catalysed by polyamine oxidase: 104588475, 104607001, 104610796.

## Other genes on the map
104594917: acyl-coenzyme
104598456: peroxisomal acyl-coenzyme
104602580: acyl-coenzyme
ACX2 (104605944): acyl-coenzyme
104613189: acyl-coenzyme

## Modules complete in this genome
Pyrimidine degradation, uracil => beta-alanine, thymine => 3-aminoisobutanoate (M00046)
